Transport, Outer Membrane Porin in Chryseobacterium piperi CTM
Subsystem of EMBL GEMs Chryseobacterium piperi CTM, a genome-scale metabolic model of Chryseobacterium piperi CTM. It holds 88 reactions and 5 genes.
The model file names no subsystems; reactions are grouped by the subsystem or pathway that their identifiers have in BiGG, VMH, KEGG or MetaCyc, so a group may be only a fragment of its pathway.

1. 3 hydroxyphenylacetic acid transport via diffusion extracellular to periplasm
   3 Hydroxyphenylacetic acid [extracellular space] <=> 3 Hydroxyphenylacetic acid [periplasm]
   Genes: WP_034683746.1

2. 3-hydroxypropionate transport via diffusion (extracellular to periplasm)
   3-Hydroxypropanoate [extracellular space] <=> 3-Hydroxypropanoate [periplasm]

3. 4-hydroxy-benzyl alcohol transport via diffusion (extracellular to periplasm)
   4-Hydroxy-benzyl alcohol [extracellular space] <=> 4-Hydroxy-benzyl alcohol [periplasm]
   Genes: WP_034682296.1 or WP_034685483.1

4. Acetate transport via diffusion (extracellular to periplasm)
   Acetate [extracellular space] <=> Acetate [periplasm]
   Genes: WP_034682296.1 or WP_034685483.1

5. Alpha-ketoglutarate transport via diffusion (extracellular to periplasm)
   2-Oxoglutarate [extracellular space] <=> 2-Oxoglutarate [periplasm]

6. D-alanyl-D-alanine (DalaDala) transport via diffusion (extracellular to periplasm)
   D-Alanyl-D-alanine [extracellular space] <=> D-Alanyl-D-alanine [periplasm]

7. GlcNAc-anhMurNAc transport via diffusion (extracellular to periplasm)
   N-Acetyl-D-glucosamine(anhydrous)N-Acetylmuramic acid [extracellular space] <=> N-Acetyl-D-glucosamine(anhydrous)N-Acetylmuramic acid [periplasm]

8. L-arabinose transport via diffusion (extracellular to periplasm)
   L-Arabinose [extracellular space] <=> L-Arabinose [periplasm]

9. L-asparagine transport via diffusion (extracellular to periplasm)
   L-Asparagine [extracellular space] <=> L-Asparagine [periplasm]

10. Arsenite transport via diffusion (extracellular to periplasm)
   Arsenite [extracellular space] <=> Arsenite [periplasm]

11. L-aspartate transport via diffusion (extracellular to periplasm)
   L-Aspartate [extracellular space] <=> L-Aspartate [periplasm]

12. Butyrate transport via diffusion (extracellular to periplasm)
   Butyrate (n-C4:0) [extracellular space] <=> Butyrate (n-C4:0) [periplasm]
   Genes: WP_034682296.1 or WP_034685483.1

13. Calcium (Ca+2) transport via diffusion (extracellular to periplasm), EC 3.6.3.8
   Calcium [extracellular space] <=> Calcium [periplasm]
   Genes: WP_034682296.1 or WP_034685483.1

14. Cadmium (Cd+2) transport via diffusion (extracellular to periplasm)
   Cadmium [extracellular space] <=> Cadmium [periplasm]
   Genes: WP_034682296.1 or WP_034685483.1

15. L-Cysteinylglycine transport via diffusion (extracellular to periplasm)
   Cys-Gly [extracellular space] <=> Cys-Gly [periplasm]

16. Choline transport via diffusion (extracellular to periplasm)
   Choline [extracellular space] <=> Choline [periplasm]

17. Cellobiose transport transport via diffusion extracellular to periplasm
   Cellobiose [extracellular space] <=> Cellobiose [periplasm]
   Genes: WP_034683746.1

18. Cellobiose transport via permease
   Cellobiose [periplasm] => Cellobiose [cytosol]

19. Chloride (Cl-1) transport via diffusion (extracellular to periplasm)
   Chloride [extracellular space] <=> Chloride [periplasm]
   Genes: WP_034682296.1 or WP_034685483.1

20. CO2 transport via diffusion (extracellular to periplasm)
   CO2 [extracellular space] <=> CO2 [periplasm]
   Genes: WP_034682296.1 or WP_034685483.1

21. Cobalt (Co+2) transport via diffusion (extracellular to periplasm)
   Co2+ [extracellular space] <=> Co2+ [periplasm]
   Genes: WP_034682296.1 or WP_034685483.1

22. L-carnitine transport via diffusion (extracellular to periplasm)
   L-Carnitine [extracellular space] <=> L-Carnitine [periplasm]

23. Copper (Cu+2) transport via diffusion (extracellular to periplasm)
   Cu2+ [extracellular space] <=> Cu2+ [periplasm]
   Genes: WP_034682296.1 or WP_034685483.1

24. Copper (Cu+1) transport via diffusion (extracellular to periplasm)
   Cu+ [extracellular space] <=> Cu+ [periplasm]
   Genes: WP_034682296.1 or WP_034685483.1

25. D-Alanine transport via diffusion (extracellular to periplasm)
   D-Alanine [extracellular space] <=> D-Alanine [periplasm]

26. D-arabinose transport via diffusion (extracellular to periplasm)
   D Arabinose [extracellular space] <=> D Arabinose [periplasm]
   Genes: WP_034683746.1

27. Decanoate transport via diffusion (extracellular to periplasm)
   Decanoate (n-C10:0) [extracellular space] <=> Decanoate (n-C10:0) [periplasm]

28. Deoxyguanosine transport via diffusion (extracellular to periplasm)
   Deoxyguanosine [extracellular space] <=> Deoxyguanosine [periplasm]

29. Deoxyinosine transport via diffusion (extracellular to periplasm)
   Deoxyinosine [extracellular space] <=> Deoxyinosine [periplasm]

30. Ethanol transport via diffusion (extracellular to periplasm)
   Ethanol [extracellular space] <=> Ethanol [periplasm]
   Genes: WP_034682296.1 or WP_034685483.1

31. Iron (II) transport via diffusion (extracellular to periplasm)
   Fe2+ [extracellular space] <=> Fe2+ [periplasm]
   Genes: WP_034682296.1 or WP_034685483.1

32. Iron (III) transport via diffusion (extracellular to periplasm)
   Fe3+ [extracellular space] <=> Fe3+ [periplasm]
   Genes: WP_034682296.1 or WP_034685483.1

33. Ferrioxamine E transport via diffusion extracellular to periplasm
   Ferrioxamine-E [extracellular space] <=> Ferrioxamine-E [periplasm]

34. Formate transport via diffusion (extracellular to periplasm)
   Formate [extracellular space] <=> Formate [periplasm]
   Genes: WP_034682296.1 or WP_034685483.1

35. D-fructose transport via diffusion (extracellular to periplasm)
   D-Fructose [extracellular space] <=> D-Fructose [periplasm]

36. Fumarate transport via diffusion (extracellular to periplasm)
   Fumarate [extracellular space] <=> Fumarate [periplasm]

37. D-glucose 1-phosphate transport via diffusion
   D-Glucose 1-phosphate [extracellular space] <=> D-Glucose 1-phosphate [periplasm]

38. Glycero-3-phosphoethanolamine transport via diffusion (extracellular to periplasm)
   Sn-Glycero-3-phosphoethanolamine [extracellular space] <=> Sn-Glycero-3-phosphoethanolamine [periplasm]

39. D-galactose 1-phosphate transport via diffusion (extracellular to periplasm)
   Alpha-D-Galactose 1-phosphate [extracellular space] <=> Alpha-D-Galactose 1-phosphate [periplasm]

40. D-galacturonate transport via diffusion (extracellular to periplasm)
   D-Galacturonate [extracellular space] <=> D-Galacturonate [periplasm]
   Genes: WP_034682296.1 or WP_034685483.1

41. Glucose transport via diffusion (extracellular to periplasm)
   D-Glucose [extracellular space] <=> D-Glucose [periplasm]
   Genes: WP_084675679.1

42. D-glucuronat transport via diffusion (extracellular to periplasm)
   D-Glucuronate [extracellular space] <=> D-Glucuronate [periplasm]
   Genes: WP_034682296.1 or WP_034685483.1

43. L-glutamine transport via diffusion (extracellular to periplasm)
   L-Glutamine [extracellular space] <=> L-Glutamine [periplasm]

44. Glycerol transport via diffusion (extracellular to periplasm)
   Glycerol [extracellular space] <=> Glycerol [periplasm]
   Genes: WP_034682296.1 or WP_034685483.1

45. Guanosine transport via diffusion (extracellular to periplasm)
   Guanosine [extracellular space] <=> Guanosine [periplasm]

46. Glutathione transport via diffusion (extracellular to periplasm)
   Reduced glutathione [extracellular space] <=> Reduced glutathione [periplasm]

47. H2O transport via diffusion (extracellular to periplasm)
   H2O [extracellular space] <=> H2O [periplasm]
   Genes: WP_034682296.1 or WP_034685483.1 or WP_034685533.1 (can also be spontaneous)

48. H2s transport via diffusion (extracellular to periplasm)
   Hydrogen sulfide [extracellular space] <=> Hydrogen sulfide [periplasm]

49. Hydrogen transport via diffusion (extracellular to periplasm)
   H2 [extracellular space] <=> H2 [periplasm]
   Genes: WP_034682296.1 or WP_034685483.1

50. Proton transport via diffusion (extracellular to periplasm)
   H+ [extracellular space] <=> H+ [periplasm]
   Genes: WP_034682296.1 or WP_034685483.1

51. Hexanoate transport via diffusion (extracellular to periplasm)
   Hexanoate (n-C6:0) [extracellular space] <=> Hexanoate (n-C6:0) [periplasm]

52. Hypoxanthine transport via diffusion (extracellular to periplasm)
   Hypoxanthine [extracellular space] <=> Hypoxanthine [periplasm]
   Genes: WP_034682296.1 or WP_034685483.1

53. Citrate transport via diffusion extracellular to periplasm
   Isocitrate [extracellular space] <=> Isocitrate [periplasm]

54. L-isoleucine transport via diffusion (extracellular to periplasm)
   L-Isoleucine [extracellular space] <=> L-Isoleucine [periplasm]
   Genes: WP_034682296.1 or WP_034685483.1

55. Inositol transport via diffusion (extracellular to periplasm)
   Myo-Inositol [extracellular space] <=> Myo-Inositol [periplasm]

56. Potassium transport via diffusion (extracellular to periplasm)
   Potassium [extracellular space] <=> Potassium [periplasm]
   Genes: WP_034682296.1 or WP_034685483.1

57. L-alanyl-L-glutamate transport via diffusion (extracellular to periplasm)
   L-alanine-L-glutamate [extracellular space] <=> L-alanine-L-glutamate [periplasm]

58. L-leucine transport via diffusion (extracellular to periplasm)
   L-Leucine [extracellular space] <=> L-Leucine [periplasm]
   Genes: WP_034682296.1 or WP_034685483.1

59. D-Malate transport via diffusion (extracellular to periplasm)
   D-Malate [extracellular space] <=> D-Malate [periplasm]

60. Methanol transport via diffusion (extracellular to periplasm)
   Methanol [extracellular space] <=> Methanol [periplasm]
   Genes: WP_034682296.1 or WP_034685483.1

61. L-methionine transport via diffusion (extracellular to periplasm)
   L-Methionine [extracellular space] <=> L-Methionine [periplasm]

62. Magnesium (Mg+2) transport via diffusion (extracellular to periplasm)
   Magnesium [extracellular space] <=> Magnesium [periplasm]
   Genes: WP_034682296.1 or WP_034685483.1

63. Sodium transport via diffusion (extracellular to periplasm)
   Sodium [extracellular space] <=> Sodium [periplasm]
   Genes: WP_034682296.1 or WP_034685483.1

64. Ammonia transport via diffusion (extracellular to periplasm)
   Ammonium [extracellular space] <=> Ammonium [periplasm]
   Genes: WP_034682296.1 or WP_034685483.1 (can also be spontaneous)

65. Nickel transport via diffusion (extracellular to periplasm)
   Nickel [extracellular space] <=> Nickel [periplasm]
   Genes: WP_034682296.1 or WP_034685483.1

66. NMN transport via diffusion (extracellular to periplasm)
   NMN [extracellular space] <=> NMN [periplasm]

67. Nitrite transport via diffusion (extracellular to periplasm)
   Nitrite [extracellular space] <=> Nitrite [periplasm]
   Genes: WP_034682296.1 or WP_034685483.1

68. Nitrate transport via diffusion (extracellular to periplasm)
   Nitrate [extracellular space] <=> Nitrate [periplasm]
   Genes: WP_034682296.1 or WP_034685483.1

69. Oxaloacetate transport via diffusion extracellular to periplasm, EC 5.3.2.2
   Oxaloacetate [extracellular space] <=> Oxaloacetate [periplasm]

70. Octanoate transport via diffusion (extracellular to periplasm)
   Octanoate (n-C8:0) [extracellular space] <=> Octanoate (n-C8:0) [periplasm]

71. Orotate transport via diffusion (extracellular to periplasm)
   Orotate [extracellular space] <=> Orotate [periplasm]

72. L-phenylalanine transport via diffusion (extracellular to periplasm)
   L-Phenylalanine [extracellular space] <=> L-Phenylalanine [periplasm]

73. Phosphate transport via diffusion (extracellular to periplasm)
   Phosphate [extracellular space] <=> Phosphate [periplasm]
   Genes: WP_034682296.1 or WP_034685483.1

74. Propionate transport via diffusion
   Propionate (n-C3:0) [extracellular space] <=> Propionate (n-C3:0) [periplasm]
   Genes: WP_034682296.1 or WP_034685483.1

75. L-Prolinylglycine transport via diffusion (extracellular to periplasm)
   L-Prolinylglycine [extracellular space] <=> L-Prolinylglycine [periplasm]

76. Pyruvate transport via diffusion (extracellular to periplasm)
   Pyruvate [extracellular space] <=> Pyruvate [periplasm]
   Genes: WP_034682296.1 or WP_034685483.1

77. Raffinose transport transport via diffusion extracellular to periplasm
   Raffinose [extracellular space] <=> Raffinose [periplasm]
   Genes: WP_034683746.1

78. Shikimate transport via diffusion (extracellular to periplasm)
   Shikimate [extracellular space] <=> Shikimate [periplasm]

79. Sulfite transport via diffusion (extracellular to periplasm)
   Sulfite [extracellular space] <=> Sulfite [periplasm]
   Genes: WP_034682296.1 or WP_034685483.1

80. Sulfate transport via diffusion (extracellular to periplasm)
   Sulfate [extracellular space] <=> Sulfate [periplasm]
   Genes: WP_034682296.1 or WP_034685483.1

81. Succinate transport via diffusion (extracellular to periplasm)
   Succinate [extracellular space] <=> Succinate [periplasm]

82. D-tartrate transport via diffusion (extracellular to periplasm)
   D-tartrate [extracellular space] <=> D-tartrate [periplasm]

83. Taurine transport via diffusion (extracellular to periplasm)
   Taurine [extracellular space] <=> Taurine [periplasm]
   Genes: WP_034682296.1 or WP_034685483.1

84. Trehalose transport via diffusion (extracellular to periplasm)
   Trehalose [extracellular space] <=> Trehalose [periplasm]

85. L-tryptophan transport via diffusion (extracellular to periplasm)
   L-Tryptophan [extracellular space] <=> L-Tryptophan [periplasm]

86. Thiosulfate transport via diffusion (extracellular to periplasm)
   Thiosulfate [extracellular space] <=> Thiosulfate [periplasm]
   Genes: WP_034682296.1 or WP_034685483.1

87. L-valine transport via diffusion (extracellular to periplasm)
   L-Valine [extracellular space] <=> L-Valine [periplasm]
   Genes: WP_034682296.1 or WP_034685483.1

88. Zinc (Zn+2) transport via diffusion (extracellular to periplasm)
   Zinc [extracellular space] <=> Zinc [periplasm]
   Genes: WP_034682296.1 or WP_034685483.1